MapMan bin: Multi-process regulation > calcium-dependent signalling > SnRK2-interacting calcium sensor activities > SRC1-clade calcium sensor
Species: Beta vulgaris subsp. vulgaris
Database: MapMan bin assignment (MapMan store resource 534)
Identifier: 27.8.3.3
Parent bin: Multi-process regulation > calcium-dependent signalling > SnRK2-interacting calcium sensor activities

Genes assigned to this bin (4):
- bv7_169350_wpqt
- bv9_204600_uoqs
- bv9_204610_pyoh
- bv9_204590_qsfd
